Planktothrix_rubescens_NIVA-CYA_407_net_KBase_model (jackmeersman/ComputationalBiologyResearch): Transport
Organism: Planktothrix rubescens
95 reactions and 100 genes.
The model file names no subsystems; reactions are grouped by the subsystem or pathway that their identifiers have in BiGG, VMH, KEGG or MetaCyc, so a group may be only a fragment of its pathway.

1. ADNt2r
   H+ [extracellular_0] + Adenosine [extracellular_0] <=> H+ [cytosol_0] + Adenosine [cytosol_0]
   Genes: kb|g.208432.CDS.2036 or kb|g.208432.CDS.3193

2. Lead (Pb+2) ABC transporter
   H2O [cytosol_0] + ATP [cytosol_0] + Pb [cytosol_0] => ADP [cytosol_0] + Phosphate [cytosol_0] + H+ [cytosol_0] + Pb [extracellular_0]
   Genes: kb|g.208432.CDS.1413 or kb|g.208432.CDS.270 or kb|g.208432.CDS.1210 or kb|g.208432.CDS.4573

3. oligopeptide transporting ATPase, EC 3.6.3.23, 3.A.1.5.-
   H2O [cytosol_0] + ATP [cytosol_0] + L-alanylglycine [extracellular_0] => ADP [cytosol_0] + Phosphate [cytosol_0] + H+ [cytosol_0] + L-alanylglycine [cytosol_0]
   Genes: ((kb|g.208432.CDS.1630 or kb|g.208432.CDS.2547 or kb|g.208432.CDS.1555)) or ((kb|g.208432.CDS.3533 or kb|g.208432.CDS.4797 or kb|g.208432.CDS.3152)) or ((kb|g.208432.CDS.3188)) or ((kb|g.208432.CDS.204 or kb|g.208432.CDS.4006 or kb|g.208432.CDS.2934))

4. deoxyuridine transport in via proton symport
   H+ [extracellular_0] + Deoxyuridine [extracellular_0] <=> H+ [cytosol_0] + Deoxyuridine [cytosol_0]
   Genes: kb|g.208432.CDS.2036 or kb|g.208432.CDS.3193

5. Dipeptide transport via ABC system (ala-thr), EC 3.A.1.5.-
   H2O [cytosol_0] + ATP [cytosol_0] + ala-L-Thr-L [extracellular_0] => ADP [cytosol_0] + Phosphate [cytosol_0] + H+ [cytosol_0] + ala-L-Thr-L [cytosol_0]
   Genes: ((kb|g.208432.CDS.2547 or kb|g.208432.CDS.1630 or kb|g.208432.CDS.1555)) or ((kb|g.208432.CDS.3533 or kb|g.208432.CDS.4797 or kb|g.208432.CDS.3152)) or ((kb|g.208432.CDS.3188)) or ((kb|g.208432.CDS.2934 or kb|g.208432.CDS.4006 or kb|g.208432.CDS.204))

6. phosphate ABC transporter permease protein
   PPi [cytosol_0] + H+ [cytosol_0] => PPi [extracellular_0] + H+ [extracellular_0]
   Genes: kb|g.208432.CDS.2324

7. Dipeptide transport via ABC system (ala-glu), EC 3.A.1.5.-
   H2O [cytosol_0] + ATP [cytosol_0] + ala-L-glu-L [extracellular_0] => ADP [cytosol_0] + Phosphate [cytosol_0] + H+ [cytosol_0] + ala-L-glu-L [cytosol_0]
   Genes: ((kb|g.208432.CDS.1555 or kb|g.208432.CDS.1630 or kb|g.208432.CDS.2547)) or ((kb|g.208432.CDS.3533 or kb|g.208432.CDS.3152 or kb|g.208432.CDS.4797)) or ((kb|g.208432.CDS.3188)) or ((kb|g.208432.CDS.2934 or kb|g.208432.CDS.4006 or kb|g.208432.CDS.204))

8. Cadmium translocating P type ATPase, EC 3.6.3.3, 3.6.3.46, 3.A.3.-.-
   H2O [cytosol_0] + ATP [cytosol_0] + Cd2+ [cytosol_0] => ADP [cytosol_0] + Phosphate [cytosol_0] + H+ [cytosol_0] + Cd2+ [extracellular_0]
   Genes: kb|g.208432.CDS.4573 or kb|g.208432.CDS.1210 or kb|g.208432.CDS.270 or kb|g.208432.CDS.1413

9. cadminum transport out via antiport
   H+ [extracellular_0] + K+ [extracellular_0] + Cd2+ [cytosol_0] <=> H+ [cytosol_0] + K+ [cytosol_0] + Cd2+ [extracellular_0]
   Genes: kb|g.208432.CDS.3442

10. INSt2r
   H+ [extracellular_0] + Inosine [extracellular_0] <=> H+ [cytosol_0] + Inosine [cytosol_0]
   Genes: kb|g.208432.CDS.3193 or kb|g.208432.CDS.2036

11. H2Ot5
   H2O [cytosol_0] => H2O [extracellular_0]
   Genes: unknown gene

12. Transport of cytidine extracellular
   H+ [extracellular_0] + Cytidine [extracellular_0] <=> H+ [cytosol_0] + Cytidine [cytosol_0]
   Genes: kb|g.208432.CDS.2036 or kb|g.208432.CDS.3193

13. calcium transport in/out via proton antiporter, EC 2.A.19.-.-
   Ca2+ [cytosol_0] + H+ [extracellular_0] <=> Ca2+ [extracellular_0] + H+ [cytosol_0]
   Genes: kb|g.208432.CDS.70

14. NAD(P) transhydrogenase, EC 1.6.1.1
   NADH [cytosol_0] + NADP [cytosol_0] + 2 H+ [extracellular_0] <=> NAD [cytosol_0] + NADPH [cytosol_0] + 2 H+ [cytosol_0]
   Genes: (kb|g.208432.CDS.1043) and (kb|g.208432.CDS.1487 or kb|g.208432.CDS.1909)

15. nonpolar amino acid transporting ATPase, EC 3.6.3.22
   H2O [cytosol_0] + ATP [cytosol_0] + L-Leucine [extracellular_0] => ADP [cytosol_0] + Phosphate [cytosol_0] + H+ [cytosol_0] + L-Leucine [cytosol_0]
   Genes: ((kb|g.208432.CDS.1207)) or ((kb|g.208432.CDS.1338)) or ((kb|g.208432.CDS.1137)) or ((kb|g.208432.CDS.1025)) or ((kb|g.208432.CDS.1097))

16. Transport of thymidine extracellular
   H+ [extracellular_0] + Thymidine [extracellular_0] <=> H+ [cytosol_0] + Thymidine [cytosol_0]
   Genes: kb|g.208432.CDS.2036 or kb|g.208432.CDS.3193

17. oligopeptide transporting ATPase, EC 3.6.3.23, 3.A.1.5.-
   H2O [cytosol_0] + ATP [cytosol_0] + Cys-Gly [extracellular_0] => ADP [cytosol_0] + Phosphate [cytosol_0] + H+ [cytosol_0] + Cys-Gly [cytosol_0]
   Genes: ((kb|g.208432.CDS.1555 or kb|g.208432.CDS.2547 or kb|g.208432.CDS.1630)) or ((kb|g.208432.CDS.4797 or kb|g.208432.CDS.3152 or kb|g.208432.CDS.3533)) or ((kb|g.208432.CDS.3188)) or ((kb|g.208432.CDS.204 or kb|g.208432.CDS.4006 or kb|g.208432.CDS.2934))

18. Ammonia transport via diffusion
   NH3 [extracellular_0] <=> NH3 [cytosol_0]
   Genes: kb|g.208432.CDS.1303 or kb|g.208432.CDS.1041

19. hexanesulfonate transport via ABC system
   H2O [cytosol_0] + ATP [cytosol_0] + hexanesulfonate [extracellular_0] => ADP [cytosol_0] + Phosphate [cytosol_0] + H+ [cytosol_0] + hexanesulfonate [cytosol_0]
   Genes: kb|g.208432.CDS.2606

20. iron (II) transport via ABC system
   H2O [cytosol_0] + ATP [cytosol_0] + Fe2+ [extracellular_0] => ADP [cytosol_0] + Phosphate [cytosol_0] + H+ [cytosol_0] + Fe2+ [cytosol_0]
   Genes: kb|g.208432.CDS.2192 or kb|g.208432.CDS.2232

21. oligopeptide transporting ATPase, EC 3.6.3.23, 3.A.1.5.-
   H2O [cytosol_0] + ATP [cytosol_0] + Gly-Met [extracellular_0] => ADP [cytosol_0] + Phosphate [cytosol_0] + H+ [cytosol_0] + Gly-Met [cytosol_0]
   Genes: ((kb|g.208432.CDS.1555 or kb|g.208432.CDS.2547 or kb|g.208432.CDS.1630)) or ((kb|g.208432.CDS.3533 or kb|g.208432.CDS.4797 or kb|g.208432.CDS.3152)) or ((kb|g.208432.CDS.3188)) or ((kb|g.208432.CDS.2934 or kb|g.208432.CDS.4006 or kb|g.208432.CDS.204))

22. phosphate transporting ATPase, EC 3.6.3.27, 3.A.1.7.-, 7.3.2.1
   H2O [cytosol_0] + ATP [cytosol_0] + Phosphate [extracellular_0] <=> ADP [cytosol_0] + 2 Phosphate [cytosol_0] + H+ [cytosol_0]
   Genes: (kb|g.208432.CDS.2041 or kb|g.208432.CDS.3252) and (kb|g.208432.CDS.2488) and (kb|g.208432.CDS.2608) and (kb|g.208432.CDS.2089)

23. cytochrome oxidase bo3 (ubiquinol-8: 2.5 protons)
   0.5 O2 [cytosol_0] + 2.5 H+ [cytosol_0] + Ubiquinol-8 [cytosol_0] => H2O [cytosol_0] + 2.5 H+ [extracellular_0] + Ubiquinone-8 [cytosol_0]
   Genes: kb|g.208432.CDS.750

24. Transport of deoxyadenosine extracellular
   H+ [extracellular_0] + Deoxyadenosine [extracellular_0] <=> H+ [cytosol_0] + Deoxyadenosine [cytosol_0]
   Genes: kb|g.208432.CDS.3193 or kb|g.208432.CDS.2036

25. Uridine permease
   H+ [extracellular_0] + Uridine [extracellular_0] <=> H+ [cytosol_0] + Uridine [cytosol_0]
   Genes: kb|g.208432.CDS.3193 or kb|g.208432.CDS.2036

26. oligopeptide transporting ATPase, EC 3.6.3.23, 3.A.1.5.-
   H2O [cytosol_0] + ATP [cytosol_0] + ala-L-asp-L [extracellular_0] => ADP [cytosol_0] + Phosphate [cytosol_0] + H+ [cytosol_0] + ala-L-asp-L [cytosol_0]
   Genes: ((kb|g.208432.CDS.1630 or kb|g.208432.CDS.2547 or kb|g.208432.CDS.1555)) or ((kb|g.208432.CDS.4797 or kb|g.208432.CDS.3152 or kb|g.208432.CDS.3533)) or ((kb|g.208432.CDS.3188)) or ((kb|g.208432.CDS.204 or kb|g.208432.CDS.2934 or kb|g.208432.CDS.4006))

27. Transport of deoxycytidine extracellular
   H+ [extracellular_0] + Deoxycytidine [extracellular_0] <=> H+ [cytosol_0] + Deoxycytidine [cytosol_0]
   Genes: kb|g.208432.CDS.2036 or kb|g.208432.CDS.3193

28. NADH dehydrogenase (demethylmenaquinone-8 & 2.8 protons), EC 1.6.5.3
   NADH [cytosol_0] + 3.8 H+ [cytosol_0] + 2-Demethylmenaquinone 8 [cytosol_0] <=> NAD [cytosol_0] + 2.8 H+ [extracellular_0] + 2-Demethylmenaquinol 8 [cytosol_0]
   Genes: (kb|g.208432.CDS.651) and (kb|g.208432.CDS.2709) and (kb|g.208432.CDS.357 or kb|g.208432.CDS.763) and (kb|g.208432.CDS.689) and (kb|g.208432.CDS.782)

29. ethanesulfonate transport via ABC system
   H2O [cytosol_0] + ATP [cytosol_0] + ethanesulfonate [extracellular_0] => ADP [cytosol_0] + Phosphate [cytosol_0] + H+ [cytosol_0] + ethanesulfonate [cytosol_0]
   Genes: kb|g.208432.CDS.2606

30. ATP phosphohydrolase taurine importing, EC 3.6.3.36, 3.A.1.17.-
   H2O [cytosol_0] + ATP [cytosol_0] + Taurine [extracellular_0] => ADP [cytosol_0] + Phosphate [cytosol_0] + H+ [cytosol_0] + Taurine [cytosol_0]
   Genes: kb|g.208432.CDS.2606

31. Gly-Phe ABC transporters, EC 3.A.1.5.-
   H2O [cytosol_0] + ATP [cytosol_0] + Gly-Phe [extracellular_0] => ADP [cytosol_0] + Phosphate [cytosol_0] + H+ [cytosol_0] + Gly-Phe [cytosol_0]
   Genes: ((kb|g.208432.CDS.1555 or kb|g.208432.CDS.2547 or kb|g.208432.CDS.1630)) or ((kb|g.208432.CDS.4797 or kb|g.208432.CDS.3152 or kb|g.208432.CDS.3533)) or ((kb|g.208432.CDS.3188)) or ((kb|g.208432.CDS.204 or kb|g.208432.CDS.2934 or kb|g.208432.CDS.4006))

32. spermidine transport via ABC system, EC 3.6.3.31
   H2O [cytosol_0] + ATP [cytosol_0] + Spermidine [extracellular_0] => ADP [cytosol_0] + Phosphate [cytosol_0] + H+ [cytosol_0] + Spermidine [cytosol_0]
   Genes: (kb|g.208432.CDS.1881 or kb|g.208432.CDS.1492) and (kb|g.208432.CDS.3679 or kb|g.208432.CDS.1959) and (kb|g.208432.CDS.3331 or kb|g.208432.CDS.1737) and (kb|g.208432.CDS.3894 or kb|g.208432.CDS.1875 or kb|g.208432.CDS.1760)

33. Gly-Cys ABC transporters, EC 3.A.1.5.-
   H2O [cytosol_0] + ATP [cytosol_0] + Gly-Cys [extracellular_0] => ADP [cytosol_0] + Phosphate [cytosol_0] + H+ [cytosol_0] + Gly-Cys [cytosol_0]
   Genes: ((kb|g.208432.CDS.1630 or kb|g.208432.CDS.2547 or kb|g.208432.CDS.1555)) or ((kb|g.208432.CDS.3533 or kb|g.208432.CDS.3152 or kb|g.208432.CDS.4797)) or ((kb|g.208432.CDS.3188)) or ((kb|g.208432.CDS.4006 or kb|g.208432.CDS.2934 or kb|g.208432.CDS.204))

34. deoxyguanosine transport in via proton symport
   H+ [extracellular_0] + Deoxyguanosine [extracellular_0] <=> H+ [cytosol_0] + Deoxyguanosine [cytosol_0]
   Genes: kb|g.208432.CDS.2036 or kb|g.208432.CDS.3193

35. putrescine transport via ABC system, EC 3.6.3.31
   H2O [cytosol_0] + ATP [cytosol_0] + Putrescine [extracellular_0] => ADP [cytosol_0] + Phosphate [cytosol_0] + H+ [cytosol_0] + Putrescine [cytosol_0]
   Genes: (kb|g.208432.CDS.3894 or kb|g.208432.CDS.1875 or kb|g.208432.CDS.1760) and (kb|g.208432.CDS.3331 or kb|g.208432.CDS.1737) and (kb|g.208432.CDS.1881 or kb|g.208432.CDS.1492) and (kb|g.208432.CDS.1959 or kb|g.208432.CDS.3679)

36. NADH dehydrogenase (ubiquinone-8 & 3.5 protons), EC 1.6.5.3
   NADH [cytosol_0] + 4.5 H+ [cytosol_0] + Ubiquinone-8 [cytosol_0] <=> NAD [cytosol_0] + 3.5 H+ [extracellular_0] + Ubiquinol-8 [cytosol_0]
   Genes: ((kb|g.208432.CDS.2709) and (kb|g.208432.CDS.357 or kb|g.208432.CDS.763) and (kb|g.208432.CDS.651) and (kb|g.208432.CDS.782) and (kb|g.208432.CDS.689)) or ((kb|g.208432.CDS.922))

37. oligopeptide transporting ATPase, EC 3.6.3.23, 3.A.1.5.-
   H2O [cytosol_0] + ATP [cytosol_0] + Gly-Gln [extracellular_0] => ADP [cytosol_0] + Phosphate [cytosol_0] + H+ [cytosol_0] + Gly-Gln [cytosol_0]
   Genes: ((kb|g.208432.CDS.1555 or kb|g.208432.CDS.1630 or kb|g.208432.CDS.2547)) or ((kb|g.208432.CDS.4797 or kb|g.208432.CDS.3152 or kb|g.208432.CDS.3533)) or ((kb|g.208432.CDS.3188)) or ((kb|g.208432.CDS.204 or kb|g.208432.CDS.4006 or kb|g.208432.CDS.2934))

38. deoxyinosine transport in via proton symport
   H+ [extracellular_0] + Deoxyinosine [extracellular_0] <=> H+ [cytosol_0] + Deoxyinosine [cytosol_0]
   Genes: kb|g.208432.CDS.3193 or kb|g.208432.CDS.2036

39. ATP phosphohydrolase disaccharide importing, EC 3.6.3.18
   H2O [cytosol_0] + ATP [cytosol_0] + Amylotriose [extracellular_0] => ADP [cytosol_0] + Phosphate [cytosol_0] + H+ [cytosol_0] + Amylotriose [cytosol_0]
   Genes: (kb|g.208432.CDS.2771 or kb|g.208432.CDS.2853) and (kb|g.208432.CDS.2204) and (kb|g.208432.CDS.2443) and (kb|g.208432.CDS.2073)

40. ATP phosphohydrolase polar amino acid importing, EC 3.6.3.21
   H2O [cytosol_0] + ATP [cytosol_0] + L-Aspartate [extracellular_0] => ADP [cytosol_0] + Phosphate [cytosol_0] + L-Aspartate [cytosol_0] + H+ [cytosol_0]
   Genes: kb|g.208432.CDS.430

41. Maltose-ABC transport, EC 3.6.3.18, 3.6.3.19, 3.A.1.1.-
   H2O [cytosol_0] + ATP [cytosol_0] + Maltose [extracellular_0] => ADP [cytosol_0] + Phosphate [cytosol_0] + H+ [cytosol_0] + Maltose [cytosol_0]
   Genes: ((kb|g.208432.CDS.2771 or kb|g.208432.CDS.2853)) or ((kb|g.208432.CDS.2073) and (kb|g.208432.CDS.2443) and (kb|g.208432.CDS.2204))

42. L-lactate reversible transport via proton symport
   H+ [extracellular_0] + L-Lactate [extracellular_0] <=> H+ [cytosol_0] + L-Lactate [cytosol_0]
   Genes: kb|g.208432.CDS.527

43. ATP phosphohydrolase polar amino acid importing, EC 3.6.3.21
   H2O [cytosol_0] + ATP [cytosol_0] + L-Glutamate [extracellular_0] => ADP [cytosol_0] + Phosphate [cytosol_0] + L-Glutamate [cytosol_0] + H+ [cytosol_0]
   Genes: kb|g.208432.CDS.430

44. Isethionate transport via ABC system
   H2O [cytosol_0] + ATP [cytosol_0] + Isethionate [extracellular_0] => ADP [cytosol_0] + Phosphate [cytosol_0] + H+ [cytosol_0] + Isethionate [cytosol_0]
   Genes: kb|g.208432.CDS.2606

45. butanesulfonate transport via ABC system
   H2O [cytosol_0] + ATP [cytosol_0] + butanesulfonate [extracellular_0] => ADP [cytosol_0] + Phosphate [cytosol_0] + H+ [cytosol_0] + butanesulfonate [cytosol_0]
   Genes: kb|g.208432.CDS.2606

46. Glycine betaine transport via ABC system, EC 3.A.1.12.-
   H2O [cytosol_0] + ATP [cytosol_0] + BET [extracellular_0] => ADP [cytosol_0] + Phosphate [cytosol_0] + H+ [cytosol_0] + BET [cytosol_0]
   Genes: kb|g.208432.CDS.4208

47. Inorganic phosphate transporter, EC 2.A.20.-.-
   Phosphate [cytosol_0] + H+ [cytosol_0] => Phosphate [extracellular_0] + H+ [extracellular_0]
   Genes: kb|g.208432.CDS.2324

48. Gly-Try ABC transporters, EC 3.A.1.5.-
   H2O [cytosol_0] + ATP [cytosol_0] + Gly-Tyr [extracellular_0] => ADP [cytosol_0] + Phosphate [cytosol_0] + H+ [cytosol_0] + Gly-Tyr [cytosol_0]
   Genes: ((kb|g.208432.CDS.1630 or kb|g.208432.CDS.2547 or kb|g.208432.CDS.1555)) or ((kb|g.208432.CDS.3152 or kb|g.208432.CDS.4797 or kb|g.208432.CDS.3533)) or ((kb|g.208432.CDS.3188)) or ((kb|g.208432.CDS.2934 or kb|g.208432.CDS.4006 or kb|g.208432.CDS.204))

49. sulfate transporting ATPase, EC 3.6.3.25
   H2O [cytosol_0] + ATP [cytosol_0] + Sulfate [extracellular_0] => ADP [cytosol_0] + Phosphate [cytosol_0] + Sulfate [cytosol_0] + H+ [cytosol_0]
   Genes: (kb|g.208432.CDS.1719) and (kb|g.208432.CDS.1410) and (kb|g.208432.CDS.1605) and (kb|g.208432.CDS.1763)

50. sulfate transport in via proton symport, EC 2.A.53.-.-
   Sulfate [extracellular_0] + H+ [extracellular_0] <=> Sulfate [cytosol_0] + H+ [cytosol_0]
   Genes: kb|g.208432.CDS.401

51. ATP phosphohydrolase ferric ion transporting, EC 3.6.3.30, 7.2.2.e
   H2O [cytosol_0] + ATP [cytosol_0] + fe3 [extracellular_0] => ADP [cytosol_0] + Phosphate [cytosol_0] + H+ [cytosol_0] + fe3 [cytosol_0]
   Genes: unknown gene

52. Proton sodium antiport
   H+ [cytosol_0] + Na+ [extracellular_0] <=> H+ [extracellular_0] + Na+ [cytosol_0]
   Genes: ((kb|g.208432.CDS.1484 or kb|g.208432.CDS.3408)) or ((kb|g.208432.CDS.3120 or kb|g.208432.CDS.4283 or kb|g.208432.CDS.4206)) or ((kb|g.208432.CDS.3120 or kb|g.208432.CDS.4206 or kb|g.208432.CDS.4283))

53. nonpolar amino acid transporting ATPase, EC 3.6.3.22
   H2O [cytosol_0] + ATP [cytosol_0] + L-Proline [extracellular_0] => ADP [cytosol_0] + Phosphate [cytosol_0] + H+ [cytosol_0] + L-Proline [cytosol_0]
   Genes: kb|g.208432.CDS.4208

54. cobalt transport in/out via permease (no H+)
   Co2+ [cytosol_0] <=> Co2+ [extracellular_0]
   Genes: kb|g.208432.CDS.797

55. Nitrate reductase (Ubiquinol-8), EC 1.7.99.4
   2 H+ [cytosol_0] + Nitrate [cytosol_0] + Ubiquinol-8 [cytosol_0] => H2O [cytosol_0] + 2 H+ [extracellular_0] + Nitrite [cytosol_0] + Ubiquinone-8 [cytosol_0]
   Genes: kb|g.208432.CDS.3414

56. Nitrate reductase (Menaquinol-8)
   2 H+ [cytosol_0] + Nitrate [cytosol_0] + Menaquinol 8 [cytosol_0] <=> H2O [cytosol_0] + 2 H+ [extracellular_0] + Nitrite [cytosol_0] + Menaquinone 8 [cytosol_0]
   Genes: kb|g.208432.CDS.3414

57. NADH dehydrogenase (menaquinone-8 & 2 protons), EC 1.6.5.3
   NADH [cytosol_0] + 3 H+ [cytosol_0] + Menaquinone 8 [cytosol_0] => NAD [cytosol_0] + 2 H+ [extracellular_0] + Menaquinol 8 [cytosol_0]
   Genes: (kb|g.208432.CDS.782) and (kb|g.208432.CDS.689) and (kb|g.208432.CDS.2709) and (kb|g.208432.CDS.357 or kb|g.208432.CDS.763) and (kb|g.208432.CDS.651)

58. cytochrome oxidase bd (menaquinol-8: 2 protons)
   0.5 O2 [cytosol_0] + 2 H+ [cytosol_0] + Menaquinol 8 [cytosol_0] => H2O [cytosol_0] + 2 H+ [extracellular_0] + Menaquinone 8 [cytosol_0]
   Genes: kb|g.208432.CDS.750

59. chlorideion transport out via diffusion
   Cl- [cytosol_0] <=> Cl- [extracellular_0]
   Genes: kb|g.208432.CDS.4594 or kb|g.208432.CDS.3774

60. Mercury (Hg+2) ABC transporter
   H2O [cytosol_0] + ATP [cytosol_0] + Hg2+ [cytosol_0] => ADP [cytosol_0] + Phosphate [cytosol_0] + H+ [cytosol_0] + Hg2+ [extracellular_0]
   Genes: kb|g.208432.CDS.1210 or kb|g.208432.CDS.4573 or kb|g.208432.CDS.1413 or kb|g.208432.CDS.270

61. oligopeptide transporting ATPase, EC 3.6.3.23, 3.A.1.5.-
   H2O [cytosol_0] + ATP [cytosol_0] + Ala-Leu [extracellular_0] => ADP [cytosol_0] + Phosphate [cytosol_0] + H+ [cytosol_0] + Ala-Leu [cytosol_0]
   Genes: ((kb|g.208432.CDS.1555 or kb|g.208432.CDS.2547 or kb|g.208432.CDS.1630)) or ((kb|g.208432.CDS.3152 or kb|g.208432.CDS.4797 or kb|g.208432.CDS.3533)) or ((kb|g.208432.CDS.3188)) or ((kb|g.208432.CDS.2934 or kb|g.208432.CDS.4006 or kb|g.208432.CDS.204))

62. cysteate transport via ABC system
   H2O [cytosol_0] + ATP [cytosol_0] + L-Cysteate [extracellular_0] => ADP [cytosol_0] + Phosphate [cytosol_0] + H+ [cytosol_0] + L-Cysteate [cytosol_0]
   Genes: kb|g.208432.CDS.2606

63. oligopeptide transporting ATPase, EC 3.6.3.23
   H2O [cytosol_0] + ATP [cytosol_0] + gly-asp-L [extracellular_0] => ADP [cytosol_0] + Phosphate [cytosol_0] + H+ [cytosol_0] + gly-asp-L [cytosol_0]
   Genes: ((kb|g.208432.CDS.1630 or kb|g.208432.CDS.2547 or kb|g.208432.CDS.1555)) or ((kb|g.208432.CDS.3533 or kb|g.208432.CDS.3152 or kb|g.208432.CDS.4797)) or ((kb|g.208432.CDS.3188)) or ((kb|g.208432.CDS.4006 or kb|g.208432.CDS.2934 or kb|g.208432.CDS.204))

64. D glucose transport via PEP Pyr PTS
   D-Glucose [extracellular_0] + Phosphoenolpyruvate [cytosol_0] <=> Pyruvate [cytosol_0] + D-glucose-6-phosphate [cytosol_0]
   Genes: ((kb|g.208432.CDS.1770) and (kb|g.208432.CDS.1770)) or ((kb|g.208432.CDS.1770) and (kb|g.208432.CDS.1770))

65. MOPS transport via ABC system
   H2O [cytosol_0] + ATP [cytosol_0] + MOPS [extracellular_0] => ADP [cytosol_0] + Phosphate [cytosol_0] + H+ [cytosol_0] + MOPS [cytosol_0]
   Genes: kb|g.208432.CDS.2606

66. Hypoxanthine ion-coupled transport
   H+ [extracellular_0] + HYXN [extracellular_0] <=> H+ [cytosol_0] + HYXN [cytosol_0]
   Genes: kb|g.208432.CDS.683

67. sulfoacetate transport via ABC system
   H2O [cytosol_0] + ATP [cytosol_0] + Sulfoacetate [extracellular_0] => ADP [cytosol_0] + Phosphate [cytosol_0] + H+ [cytosol_0] + Sulfoacetate [cytosol_0]
   Genes: kb|g.208432.CDS.2606

68. Dipeptide transport via ABC system (gly-pro-L), EC 3.A.1.5.-
   H2O [cytosol_0] + ATP [cytosol_0] + gly-pro-L [extracellular_0] => ADP [cytosol_0] + Phosphate [cytosol_0] + H+ [cytosol_0] + gly-pro-L [cytosol_0]
   Genes: ((kb|g.208432.CDS.2547 or kb|g.208432.CDS.1630 or kb|g.208432.CDS.1555)) or ((kb|g.208432.CDS.3533 or kb|g.208432.CDS.4797 or kb|g.208432.CDS.3152)) or ((kb|g.208432.CDS.3188)) or ((kb|g.208432.CDS.204 or kb|g.208432.CDS.2934 or kb|g.208432.CDS.4006))

69. cytochrome-c oxidase (H+/e- = 2), EC 1.9.3.1
   0.5 O2 [cytosol_0] + 6 H+ [cytosol_0] + 2 Cytochrome c2+ [cytosol_0] <=> H2O [cytosol_0] + 4 H+ [extracellular_0] + 2 Cytochrome c3+ [cytosol_0]
   Genes: (kb|g.208432.CDS.3613 or kb|g.208432.CDS.729) and (kb|g.208432.CDS.640 or kb|g.208432.CDS.3748) and (kb|g.208432.CDS.3342 or kb|g.208432.CDS.845)

70. thiosulfate transport via ABC system, EC 3.6.3.25, 7.3.2.d
   H2O [cytosol_0] + ATP [cytosol_0] + H2S2O3 [extracellular_0] => ADP [cytosol_0] + Phosphate [cytosol_0] + H+ [cytosol_0] + H2S2O3 [cytosol_0]
   Genes: ((kb|g.208432.CDS.1410)) or ((kb|g.208432.CDS.1719))

71. maltohexaose transport via ABC system
   H2O [cytosol_0] + ATP [cytosol_0] + Maltohexaose [extracellular_0] => ADP [cytosol_0] + Phosphate [cytosol_0] + H+ [cytosol_0] + Maltohexaose [cytosol_0]
   Genes: ((kb|g.208432.CDS.2073)) or ((kb|g.208432.CDS.2204)) or ((kb|g.208432.CDS.2853 or kb|g.208432.CDS.2771)) or ((kb|g.208432.CDS.2443))

72. Gly-Leu ABC transporters, EC 3.A.1.5.-
   H2O [cytosol_0] + ATP [cytosol_0] + Gly-Leu [extracellular_0] => ADP [cytosol_0] + Phosphate [cytosol_0] + H+ [cytosol_0] + Gly-Leu [cytosol_0]
   Genes: ((kb|g.208432.CDS.1630 or kb|g.208432.CDS.2547 or kb|g.208432.CDS.1555)) or ((kb|g.208432.CDS.3533 or kb|g.208432.CDS.3152 or kb|g.208432.CDS.4797)) or ((kb|g.208432.CDS.3188)) or ((kb|g.208432.CDS.2934 or kb|g.208432.CDS.4006 or kb|g.208432.CDS.204))

73. nonpolar amino acid transporting ATPase, EC 3.6.3.22
   H2O [cytosol_0] + ATP [cytosol_0] + L-Isoleucine [extracellular_0] => ADP [cytosol_0] + Phosphate [cytosol_0] + H+ [cytosol_0] + L-Isoleucine [cytosol_0]
   Genes: ((kb|g.208432.CDS.1207)) or ((kb|g.208432.CDS.1338)) or ((kb|g.208432.CDS.1137)) or ((kb|g.208432.CDS.1025)) or ((kb|g.208432.CDS.1097))

74. Biotin ABC transporter
   H2O [cytosol_0] + ATP [cytosol_0] + BIOT [extracellular_0] => ADP [cytosol_0] + Phosphate [cytosol_0] + H+ [cytosol_0] + BIOT [cytosol_0]
   Genes: kb|g.208432.CDS.2297

75. potassium transport out via proton antiport, EC 2.A.37.-.-
   H+ [extracellular_0] + K+ [cytosol_0] <=> H+ [cytosol_0] + K+ [extracellular_0]
   Genes: ((kb|g.208432.CDS.753)) or ((kb|g.208432.CDS.3225)) or ((kb|g.208432.CDS.627))

76. ABC type manganese permease complex, EC 3.6.3.35, 3.A.1.15.-, 7.2.2.c
   H2O [cytosol_0] + ATP [cytosol_0] + Mn2+ [extracellular_0] => ADP [cytosol_0] + Phosphate [cytosol_0] + Mn2+ [cytosol_0] + H+ [cytosol_0]
   Genes: kb|g.208432.CDS.4471

77. O2 transport via diffusion
   O2 [extracellular_0] <=> O2 [cytosol_0]
   Genes: unknown gene

78. Dipeptide transport via ABC system (gly-glu)
   H2O [cytosol_0] + ATP [cytosol_0] + gly-glu-L [extracellular_0] => ADP [cytosol_0] + Phosphate [cytosol_0] + H+ [cytosol_0] + gly-glu-L [cytosol_0]
   Genes: ((kb|g.208432.CDS.1630 or kb|g.208432.CDS.2547 or kb|g.208432.CDS.1555)) or ((kb|g.208432.CDS.3533 or kb|g.208432.CDS.3152 or kb|g.208432.CDS.4797)) or ((kb|g.208432.CDS.3188)) or ((kb|g.208432.CDS.204 or kb|g.208432.CDS.2934 or kb|g.208432.CDS.4006))

79. methanesulfonate transport via ABC system
   H2O [cytosol_0] + ATP [cytosol_0] + methanesulfonate [extracellular_0] => ADP [cytosol_0] + Phosphate [cytosol_0] + H+ [cytosol_0] + methanesulfonate [cytosol_0]
   Genes: kb|g.208432.CDS.2606

80. oligopeptide transporting ATPase, EC 3.6.3.23, 3.A.1.5.-
   H2O [cytosol_0] + ATP [cytosol_0] + Ala-Gln [extracellular_0] => ADP [cytosol_0] + Phosphate [cytosol_0] + H+ [cytosol_0] + Ala-Gln [cytosol_0]
   Genes: ((kb|g.208432.CDS.2547 or kb|g.208432.CDS.1630 or kb|g.208432.CDS.1555)) or ((kb|g.208432.CDS.3152 or kb|g.208432.CDS.4797 or kb|g.208432.CDS.3533)) or ((kb|g.208432.CDS.3188)) or ((kb|g.208432.CDS.204 or kb|g.208432.CDS.2934 or kb|g.208432.CDS.4006))

81. ATP phosphohydrolase polar amino acid importing, EC 3.6.3.21, 7.4.2.1
   H2O [cytosol_0] + ATP [cytosol_0] + L-Glutamine [extracellular_0] => ADP [cytosol_0] + Phosphate [cytosol_0] + L-Glutamine [cytosol_0] + H+ [cytosol_0]
   Genes: kb|g.208432.CDS.3886

82. Dipeptide transport via ABC system (met-ala), EC 3.A.1.5.-
   H2O [cytosol_0] + ATP [cytosol_0] + met-L-ala-L [extracellular_0] => ADP [cytosol_0] + Phosphate [cytosol_0] + H+ [cytosol_0] + met-L-ala-L [cytosol_0]
   Genes: ((kb|g.208432.CDS.2547 or kb|g.208432.CDS.1630 or kb|g.208432.CDS.1555)) or ((kb|g.208432.CDS.3152 or kb|g.208432.CDS.4797 or kb|g.208432.CDS.3533)) or ((kb|g.208432.CDS.3188)) or ((kb|g.208432.CDS.204 or kb|g.208432.CDS.2934 or kb|g.208432.CDS.4006))

83. nonpolar amino acid transporting ATPase, EC 3.6.3.22
   H2O [cytosol_0] + ATP [cytosol_0] + L-Valine [extracellular_0] => ADP [cytosol_0] + Phosphate [cytosol_0] + H+ [cytosol_0] + L-Valine [cytosol_0]
   Genes: ((kb|g.208432.CDS.1207)) or ((kb|g.208432.CDS.1338)) or ((kb|g.208432.CDS.1137)) or ((kb|g.208432.CDS.1025)) or ((kb|g.208432.CDS.1097))

84. Dipeptide transport via ABC system (gly-asn), EC 3.A.1.5.-
   H2O [cytosol_0] + ATP [cytosol_0] + gly-asn-L [extracellular_0] => ADP [cytosol_0] + Phosphate [cytosol_0] + H+ [cytosol_0] + gly-asn-L [cytosol_0]
   Genes: ((kb|g.208432.CDS.2547 or kb|g.208432.CDS.1630 or kb|g.208432.CDS.1555)) or ((kb|g.208432.CDS.3152 or kb|g.208432.CDS.4797 or kb|g.208432.CDS.3533)) or ((kb|g.208432.CDS.3188)) or ((kb|g.208432.CDS.2934 or kb|g.208432.CDS.4006 or kb|g.208432.CDS.204))

85. Potassium uptake, EC 1.A.1.-.-
   K+ [extracellular_0] <=> K+ [cytosol_0]
   Genes: kb|g.208432.CDS.4451 or kb|g.208432.CDS.1112 or kb|g.208432.CDS.287 or kb|g.208432.CDS.4454 or kb|g.208432.CDS.4273

86. oligopeptide transporting ATPase, EC 3.6.3.23, 3.A.1.5.-
   H2O [cytosol_0] + ATP [cytosol_0] + Ala-His [extracellular_0] => ADP [cytosol_0] + Phosphate [cytosol_0] + H+ [cytosol_0] + Ala-His [cytosol_0]
   Genes: ((kb|g.208432.CDS.1555 or kb|g.208432.CDS.1630 or kb|g.208432.CDS.2547)) or ((kb|g.208432.CDS.3533 or kb|g.208432.CDS.4797 or kb|g.208432.CDS.3152)) or ((kb|g.208432.CDS.3188)) or ((kb|g.208432.CDS.2934 or kb|g.208432.CDS.4006 or kb|g.208432.CDS.204))

87. CO2 transporter via diffusion
   CO2 [extracellular_0] <=> CO2 [cytosol_0]
   Genes: unknown gene

88. Trimetaphosphate transport in via proton symport
   H+ [extracellular_0] + Thiamine phosphate [extracellular_0] => Thiamine phosphate [cytosol_0] + H+ [cytosol_0]
   Genes: unknown gene

89. folate transport via proton simport
   Folate [extracellular_0] + H+ [extracellular_0] => H+ [cytosol_0] + Folate [cytosol_0]
   Genes: unknown gene

90. Copper transport via ABC system
   H2O [cytosol_0] + ATP [cytosol_0] + Cu2+ [extracellular_0] => ADP [cytosol_0] + Phosphate [cytosol_0] + Cu2+ [cytosol_0] + H+ [cytosol_0]
   Genes: kb|g.208432.CDS.1413 or kb|g.208432.CDS.270 or kb|g.208432.CDS.1210 or kb|g.208432.CDS.4573

91. Copper transporting ATPase, EC 3.6.3.-, 3.6.3.4, 3.A.3.-.-
   H2O [cytosol_0] + ATP [cytosol_0] + Cu2+ [cytosol_0] => ADP [cytosol_0] + Phosphate [cytosol_0] + Cu2+ [extracellular_0] + H+ [cytosol_0]
   Genes: kb|g.208432.CDS.270 or kb|g.208432.CDS.1413 or kb|g.208432.CDS.4573 or kb|g.208432.CDS.1210

92. zinc transport via ABC system, EC 3.A.1.15.-, 7.2.2.s
   H2O [cytosol_0] + ATP [cytosol_0] + Zn2+ [extracellular_0] => ADP [cytosol_0] + Phosphate [cytosol_0] + Zn2+ [cytosol_0] + H+ [cytosol_0]
   Genes: (kb|g.208432.CDS.446 or kb|g.208432.CDS.4628 or kb|g.208432.CDS.1779) and (kb|g.208432.CDS.2543) and (kb|g.208432.CDS.1968)

93. ZN2t4
   Zn2+ [cytosol_0] + H+ [extracellular_0] + K+ [extracellular_0] <=> Zn2+ [extracellular_0] + H+ [cytosol_0] + K+ [cytosol_0]
   Genes: kb|g.208432.CDS.3442

94. Mg2 importing ATPase, EC 3.6.3.2, 7.2.2.m
   H2O [cytosol_0] + ATP [cytosol_0] + Mg [extracellular_0] => ADP [cytosol_0] + Phosphate [cytosol_0] + H+ [cytosol_0] + Mg [cytosol_0]
   Genes: unknown gene

95. magnesium transport in/out via permease (no H+), EC 1.A.35.-.-
   Mg [cytosol_0] <=> Mg [extracellular_0]
   Genes: kb|g.208432.CDS.797

Genes: kb|g.208432.CDS.2036, kb|g.208432.CDS.3193, kb|g.208432.CDS.1413, kb|g.208432.CDS.270, kb|g.208432.CDS.1210, kb|g.208432.CDS.4573, kb|g.208432.CDS.1630, kb|g.208432.CDS.2547, kb|g.208432.CDS.1555, kb|g.208432.CDS.3533, kb|g.208432.CDS.4797, kb|g.208432.CDS.3152, kb|g.208432.CDS.3188, kb|g.208432.CDS.204, kb|g.208432.CDS.4006, kb|g.208432.CDS.2934, kb|g.208432.CDS.2324, kb|g.208432.CDS.70, kb|g.208432.CDS.1043, kb|g.208432.CDS.1487, kb|g.208432.CDS.1909, kb|g.208432.CDS.1207, kb|g.208432.CDS.1338, kb|g.208432.CDS.1137, kb|g.208432.CDS.1025, kb|g.208432.CDS.1097, kb|g.208432.CDS.1303, kb|g.208432.CDS.1041, kb|g.208432.CDS.2606, kb|g.208432.CDS.2192, kb|g.208432.CDS.2232, kb|g.208432.CDS.2041, kb|g.208432.CDS.3252, kb|g.208432.CDS.2488, kb|g.208432.CDS.2608, kb|g.208432.CDS.2089, kb|g.208432.CDS.750, kb|g.208432.CDS.446, kb|g.208432.CDS.4628, kb|g.208432.CDS.1779, kb|g.208432.CDS.2543, kb|g.208432.CDS.1968, kb|g.208432.CDS.782, kb|g.208432.CDS.689, kb|g.208432.CDS.2709, kb|g.208432.CDS.357, kb|g.208432.CDS.763, kb|g.208432.CDS.651, kb|g.208432.CDS.1881, kb|g.208432.CDS.1492, kb|g.208432.CDS.3679, kb|g.208432.CDS.1959, kb|g.208432.CDS.3331, kb|g.208432.CDS.1737, kb|g.208432.CDS.3894, kb|g.208432.CDS.1875, kb|g.208432.CDS.1760, kb|g.208432.CDS.922, kb|g.208432.CDS.2771, kb|g.208432.CDS.2853, kb|g.208432.CDS.2204, kb|g.208432.CDS.2443, kb|g.208432.CDS.2073, kb|g.208432.CDS.430, kb|g.208432.CDS.527, kb|g.208432.CDS.4208, kb|g.208432.CDS.3442, kb|g.208432.CDS.1719, kb|g.208432.CDS.1410, kb|g.208432.CDS.1605, kb|g.208432.CDS.1763, kb|g.208432.CDS.1484, kb|g.208432.CDS.3408, kb|g.208432.CDS.3120, kb|g.208432.CDS.4283, kb|g.208432.CDS.4206, kb|g.208432.CDS.3414, kb|g.208432.CDS.797, kb|g.208432.CDS.4594, kb|g.208432.CDS.3774, kb|g.208432.CDS.1770, kb|g.208432.CDS.683, kb|g.208432.CDS.401, kb|g.208432.CDS.3613, kb|g.208432.CDS.729, kb|g.208432.CDS.640, kb|g.208432.CDS.3748, kb|g.208432.CDS.3342, kb|g.208432.CDS.845, kb|g.208432.CDS.2297, kb|g.208432.CDS.753, kb|g.208432.CDS.3225, kb|g.208432.CDS.627, kb|g.208432.CDS.4471, kb|g.208432.CDS.3886, kb|g.208432.CDS.4451, kb|g.208432.CDS.1112, kb|g.208432.CDS.287, kb|g.208432.CDS.4454, kb|g.208432.CDS.4273